Coenzyme A biosynthesis in Thermincola carboxydiphila JR

Class: Cofactor biosynthesis. Proteins placed by automatic annotation (unreviewed entries).

Sub-pathway: CoA from (R)-pantothenate
Step 1 of 5: pantothenate kinase (EC 2.7.1.33). Genes: coaX (TherJR_0225, D5X9P2)
  (R)-pantothenate + ATP = (R)-4'-phosphopantothenate + ADP + H(+) [RHEA:16373]
Step 3 of 5: phosphopantothenoylcysteine decarboxylase (EC 4.1.1.36); phosphopantothenate--cysteine ligase (CTP) (EC 6.3.2.5). Genes: coaBC (TherJR_1807, D5X7T6)
  N-[(R)-4-phosphopantothenoyl]-L-cysteine + H(+) = (R)-4'-phosphopantetheine + CO2 [RHEA:16793]
  (R)-4'-phosphopantothenate + L-cysteine + CTP = N-[(R)-4-phosphopantothenoyl]-L-cysteine + CMP + diphosphate + H(+) [RHEA:19397]
Step 4 of 5: pantetheine-phosphate adenylyltransferase (EC 2.7.7.3). Genes: coaD (TherJR_2086, D5X8Q5)
  (R)-4'-phosphopantetheine + ATP + H(+) = 3'-dephospho-CoA + diphosphate [RHEA:19801]
Step 5 of 5: dephospho-CoA kinase (EC 2.7.1.24). Genes: coaE (TherJR_0966, D5XDW1)
  3'-dephospho-CoA + ATP = ADP + CoA + H(+) [RHEA:18245]
